Tetrahydrofolate biosynthesis in Francisella uliginis

Class: Cofactor biosynthesis. Proteins placed by automatic annotation (unreviewed entries).

Sub-pathway: 7,8-dihydrofolate from 2-amino-4-hydroxy-6-hydroxymethyl-7,8-dihydropteridine diphosphate and 4-aminobenzoate
Step 1 of 2: dihydropteroate synthase (EC 2.5.1.15). Genes: F7310_05090 (A0A1L4BSG0)
  (7,8-dihydropterin-6-yl)methyl diphosphate + 4-aminobenzoate = 7,8-dihydropteroate + diphosphate [RHEA:19949]
Step 2 of 2: tetrahydrofolate synthase (EC 6.3.2.17); dihydrofolate synthase (EC 6.3.2.12). Genes: F7310_01485 (A0A1L4BQI8)
  (6S)-5,6,7,8-tetrahydrofolyl-(gamma-L-Glu)(n) + L-glutamate + ATP = (6S)-5,6,7,8-tetrahydrofolyl-(gamma-L-Glu)(n+1) + ADP + phosphate + H(+) [RHEA:10580]
  7,8-dihydropteroate + L-glutamate + ATP = 7,8-dihydrofolate + ADP + phosphate + H(+) [RHEA:23584]
  (6R)-5,10-methylenetetrahydrofolyl-(gamma-L-Glu)(n) + L-glutamate + ATP = (6R)-5,10-methylenetetrahydrofolyl-(gamma-L-Glu)(n+1) + ADP + phosphate + H(+) [RHEA:51912]
  10-formyltetrahydrofolyl-(gamma-L-Glu)(n) + L-glutamate + ATP = 10-formyltetrahydrofolyl-(gamma-L-Glu)(n+1) + ADP + phosphate + H(+) [RHEA:51904]

Sub-pathway: 5,6,7,8-tetrahydrofolate from 7,8-dihydrofolate
Step 1 of 1: dihydrofolate reductase (EC 1.5.1.3). Genes: F7310_01190 (A0A1L4BQD7)
  (6S)-5,6,7,8-tetrahydrofolate + NADP(+) = 7,8-dihydrofolate + NADPH + H(+) [RHEA:15009]
